Organism: Panacibacter ginsenosidivorans Gsoil1550, genome GCF_007971225.1 (Bacteroidota); 1 of 25 orthologous groups of one pathway present.

- TssD, Type VI secretion system tube protein TssD/Hcp (COG3157): FRZ67_RS21990 (WP_147192716.1, 184 aa)
Not found in this genome: TssA (COG3515), TssB (COG3516), TssC (COG3517), TssE (COG3518), TssF (COG3519), TssG (COG3520), TssI (COG3501), TssJ (COG3521), TssK (COG3522), TssL (COG3455), TssM (COG3523), TssN (COG6047), TssO (COG6048), Fha1 (COG3456), PAAR (COG4104), TagF (COG3913), TagJ (COG4455), TagO (COG6040), Tai4 (COG6045), Tsi6 (COG6042), Tsi6 (COG6043), TsiV (COG6046), Tae4 (COG6044), VasL (COG6041)

Pathway or system: Type VI secretion system.
